MapMan bin: Vesicle trafficking > post-Golgi trafficking > coat protein recruiting > ARF-GTPase activation > class II ARF-GAP protein
Species: Physcomitrium patens
Database: MapMan bin assignment (PLAZA 5.0)
Identifier: 22.3.2.3.2
Parent bin: Vesicle trafficking > post-Golgi trafficking > coat protein recruiting > ARF-GTPase activation

Genes assigned to this bin (6):
LOC112287231, LOC112277889, LOC112280078, LOC112291502, LOC112278966, LOC112290751
